Organism: Flavobacterium urumqiense. Proteins placed by automatic annotation (unreviewed entries).

Other members. Genes: lspA (SAMN04488130_101590, A0A1H5T8M1)

Pathway: lipoprotein biosynthesis (signal peptide cleavage) (protein modification) in Flavobacterium urumqiense.
